Pentose phosphate pathway in Flavobacterium fryxellicola

Class: Carbohydrate degradation. Proteins placed by automatic annotation (unreviewed entries).

Sub-pathway: D-glyceraldehyde 3-phosphate and beta-D-fructose 6-phosphate from D-ribose 5-phosphate and D-xylulose 5-phosphate (non-oxidative stage)
Step 2 of 3: transaldolase (EC 2.2.1.2). Genes: tal (FBFR_07000, A0A162P7I6)
  D-sedoheptulose 7-phosphate + D-glyceraldehyde 3-phosphate = D-erythrose 4-phosphate + beta-D-fructose 6-phosphate [RHEA:17053]
